Carbohydrate-active enzymes of one genome, by CAZy family (locus or protein name [GenBank protein]).
Glycoside Hydrolases (GH) in 20 proteins; GlycosylTransferases (GT) in 22 proteins; Carbohydrate-Binding Modules (CBM) in 2 proteins

GH1 (1): TDE1882 [AAS12396.1]
GH2 (1): TDE1730 [AAS12245.1]
GH3 (2): TDE1221 [AAS11739.1]; TDE0024 [AAS10522.1]
GH13 (2): TDE2678 [AAS13195.1]; TDE0107 [AAS10605.1]
GH20 (1): N‐acetyl-lactosaminidase (TrdeGH20; TDE_1723) [AAS12238.1]
GH23 (2): TDE2280 [AAS12799.1]; TDE2149 [AAS12669.1]
GH29 (1): TDE0480 [AAS10975.1]
GH33 (1): exo-neuraminidase (TdNeu;TDE0471) [AAS10966.1]
GH36 (1): TDE1453 [AAS11970.1]
GH57 (2): TDE1395 [AAS11912.1]; TDE1094 [AAS11583.1]
GH63 (1): TDE0996 [AAS11486.1]
GH77 (1): TDE2387 (MalQ) [AAS12905.1]
GH166 (1): TDE_1609 [AAS12126.1]
GH171 (1): TDE_2096 [AAS12616.1]
GHnc (1): TDE_0488 [AAS10983.1]
GT2 (8): TDE1422 [AAS11939.1]; TDE2103 (fragment) [AAS12623.1]; TDE1430 [AAS11947.1]; TDE1429 [AAS11946.1]; TDE2241 [AAS12760.1]; TDE1437 [AAS11954.1]; TDE1433 [AAS11950.1]; TDE1419 [AAS11936.1]
GT4 (6): TDE1438 [AAS11955.1]; TDE1431 [AAS11948.1]; TDE0374 [AAS10869.1]; TDE1427 [AAS11944.1]; TDE1544 [AAS12061.1]; TDE2034 [AAS12548.1]
GT5 (1): TDE1582 (GlgA) [AAS12099.1]
GT26 (1): TDE1876 [AAS12391.1]
GT28 (1): TDE1974 (MurG) [AAS12488.1]
GT35 (1): TDE2411 (GlgP) [AAS12929.1]
GT51 (2): TDE1741 [AAS12256.1]; TDE2143 [AAS12663.1]
GT119 (2): TDE_1353 (RodA) [AAS11870.1]; TDE_1201 [AAS11719.1]
CBM48+GH13 (1): TDE0101 [AAS10599.1]
CBM50+CBM50 (1): TDE_1297 [AAS11814.1]

The entry described above is Treponema denticola ATCC 35405.